MapMan bin: RNA processing > organelle machinery > RNA modification > C-to-U RNA editing > PPR-type RNA editing factor activities > RNA editing factor (COD1)
Species: Lupinus albus
Database: MapMan bin assignment (PLAZA 5.0)
Identifier: 16.11.3.3.4.63
Parent bin: RNA processing > organelle machinery > RNA modification > C-to-U RNA editing > PPR-type RNA editing factor activities

Genes assigned to this bin (1):
- Lalb_Chr04g0258951
